MapMan bin: Phytohormone action > auxin > perception and signal transduction > substrate adaptor of SCF ubiquitin ligase (TIR1/AFB)
Species: Digitaria exilis
Database: MapMan bin assignment (PLAZA 5.0)
Identifier: 11.2.2.1
Parent bin: Phytohormone action > auxin > perception and signal transduction

Genes assigned to this bin (8):
Dexi1A01G0028500, Dexi9B01G0044150, Dexi7A01G0004970, DexiUA01G0001320, Dexi3B01G0011600, Dexi7B01G0005830, Dexi1B01G0026940, Dexi9A01G0044810
